Pathway: ABC transporters - Cygnus atratus (black swan)
KEGG pathway cata02010
Organism: Cygnus atratus (black swan) (Eukaryotes > Animals > Birds > Anseriformes)
The steps and any description are KEGG's general ones. This genome's genes are matched to them by orthology.
Class: Environmental Information Processing > Membrane transport

[Genes]
* CFTR (118246773): LOW QUALITY PROTEIN: cystic fibrosis transmembrane conductance regulator [K05031; EC 5.6.1.6]
* ABCC8 (118249879): ATP-binding cassette sub-family C member 8 isoform X2 [K05032]
* ABCC9 (118245130): ATP-binding cassette sub-family C member 9 isoform X2 [K05033]
* ABCA7 (118260055): phospholipid-transporting ATPase ABCA7 [K05641]
* ABCA1 (118260089): phospholipid-transporting ATPase ABCA1 isoform X2 [K05641]
* ABCA2 (118260725): ATP-binding cassette sub-family A member 2 [K05642]
* ABCA3 (118249131): phospholipid-transporting ATPase ABCA3 isoform X1 [K05643]
* ABCA4 (118243745): retinal-specific phospholipid-transporting ATPase ABCA4 [K05644]
* ABCA12 (118259157): glucosylceramide transporter ABCA12 [K05646]
* ABCA13 (118250995): ATP-binding cassette sub-family A member 13 [K05647]
* ABCA5 (118254019): cholesterol transporter ABCA5 [K05648]
* 118254017: ATP-binding cassette sub-family A member 10-like [K05651]
* 118254018: ATP-binding cassette sub-family A member 9-like [K05651]
* TAP1 (118260283): antigen peptide transporter 1 [K05653; EC 7.4.2.14]
* TAP2 (118260282): antigen peptide transporter 2 isoform X1 [K05654; EC 7.4.2.14]
* ABCB8 (118251769): mitochondrial potassium channel ATP-binding subunit [K05655]
* ABCB9 (118257252): ABC-type oligopeptide transporter ABCB9 [K05656]
* ABCB10 (118244043): ATP-binding cassette sub-family B member 10, mitochondrial [K05657]
* 118247478: ATP-dependent translocase ABCB1-like [K05658; EC 7.6.2.2]
* 118247517: LOW QUALITY PROTEIN: ATP-dependent translocase ABCB1-like [K05659; EC 7.6.2.2]
* ABCB5 (118255901): ATP-binding cassette sub-family B member 5 [K05660]
* 118252586: ATP-binding cassette sub-family B member 6 isoform X2 [K05661]
* ABCB6 (126913358): LOW QUALITY PROTEIN: ATP-binding cassette sub-family B member 6 [K05661]
* ABCB7 (118245511): iron-sulfur clusters transporter ABCB7, mitochondrial [K05662]
* ABCB11 (118261710): LOW QUALITY PROTEIN: bile salt export pump [K05664]
* 118249049: multidrug resistance-associated protein 1 isoform X1 [K05665; EC 7.6.2.3]
* ABCC2 (118247026): ATP-binding cassette sub-family C member 2 [K05666]
* ABCC3 (118253918): ATP-binding cassette sub-family C member 3 isoform X1 [K05667]
* ABCC5 (118247130): ATP-binding cassette sub-family C member 5 isoform X1 [K05668]
* ABCC6 (118249241): ATP-binding cassette sub-family C member 6 [K05669]
* 118245127: multidrug resistance-associated protein 1-like isoform X1 [K05670]
* ABCC4 (118257191): ATP-binding cassette sub-family C member 4 isoform X1 [K05673]
* ABCC10 (118255129): LOW QUALITY PROTEIN: ATP-binding cassette sub-family C member 10 [K05674]
* ABCD2 (118249389): ATP-binding cassette sub-family D member 2 [K05676; EC 7.6.2.4]
* ABCD3 (118243281): ATP-binding cassette sub-family D member 3 [K05677; EC 7.6.2.4]
* ABCD4 (118244655): lysosomal cobalamin transporter ABCD4 isoform X1 [K05678; EC 7.6.2.8]
* ABCG1 (118247691): ATP-binding cassette sub-family G member 1 [K05679]
* 118252506: ATP-binding cassette sub-family G member 4 [K05680]
* 118244411: broad substrate specificity ATP-binding cassette transporter ABCG2-like isoform X1 [K05681]
* ABCG2 (118249764): LOW QUALITY PROTEIN: broad substrate specificity ATP-binding cassette transporter ABCG2 [K05681]
* ABCG5 (118256159): ATP-binding cassette sub-family G member 5 [K05683]
* ABCG8 (118254005): ATP-binding cassette sub-family G member 8 [K05684]
